Fatty acid biosynthesis - Paraglaciecola sp. T6c
KEGG pathway pat00061
Organism: Paraglaciecola sp. T6c (Prokaryotes > Bacteria > other Gammaproteobacteria > Paraglaciecola)
Projected from a reference pathway through KEGG orthologs, so not all of it need apply to this organism.
Class: Metabolism > Lipid metabolism

## Fatty acid biosynthesis, elongation (module M00083, complete in this genome)
(1) Acetyl-[acyl-carrier protein] + Malonyl-[acyl-carrier protein] => Acetoacetyl-[acp]. Acetyl-[acyl-carrier protein] + Malonyl-[acyl-carrier protein] <=> Acetoacetyl-[acp] + CO2 + Acyl-carrier protein (R04355, EC 2.3.1.179, 2.3.1.41). Catalysed by 3-oxoacyl-[acyl-carrier-protein] synthase I: Patl_3383; 3-oxoacyl-[acyl-carrier-protein] synthase II: Patl_2120.
(2) Acetoacetyl-[acp] <=> (3R)-3-Hydroxybutanoyl-[acyl-carrier protein]. (3R)-3-Hydroxybutanoyl-[acyl-carrier protein] + NADP+ <=> Acetoacetyl-[acp] + NADPH + H+ (R04533, EC 1.1.1.100). Catalysed by 3-oxoacyl-[acyl-carrier protein] reductase: Patl_0769, Patl_0952, Patl_2122, Patl_3071, Patl_3641, Patl_3661, Patl_4046.
(3) (3R)-3-Hydroxybutanoyl-[acyl-carrier protein] <=> But-2-enoyl-[acyl-carrier protein]. (3R)-3-Hydroxybutanoyl-[acyl-carrier protein] <=> But-2-enoyl-[acyl-carrier protein] + H2O (R04428, EC 4.2.1.59). Catalysed by 3-hydroxyacyl-[acyl-carrier protein] dehydratase / trans-2-decenoyl-[acyl-carrier protein] isomerase: Patl_2009; 3-hydroxyacyl-[acyl-carrier-protein] dehydratase: Patl_1260.
(4) But-2-enoyl-[acyl-carrier protein] <=> Butyryl-[acp]. Butyryl-[acp] + NAD+ <=> But-2-enoyl-[acyl-carrier protein] + NADH + H+ (R04429, EC 1.3.1.9). Catalysed by enoyl-[acyl-carrier protein] reductase / trans-2-enoyl-CoA reductase (NAD+): Patl_0451; enoyl-[acyl-carrier protein] reductase II: Patl_0922.
(5) Butyryl-[acp] + Malonyl-[acyl-carrier protein] => 3-Oxohexanoyl-[acp]. Butyryl-[acp] + Malonyl-[acyl-carrier protein] <=> 3-Oxohexanoyl-[acp] + CO2 + Acyl-carrier protein (R04952, EC 2.3.1.179, 2.3.1.41). Catalysed by 3-oxoacyl-[acyl-carrier-protein] synthase I: Patl_3383; 3-oxoacyl-[acyl-carrier-protein] synthase II: Patl_2120.
(6) 3-Oxohexanoyl-[acp] <=> (3R)-3-Hydroxyhexanoyl-[acyl-carrier protein]. (3R)-3-Hydroxyhexanoyl-[acyl-carrier protein] + NADP+ <=> 3-Oxohexanoyl-[acp] + NADPH + H+ (R04953, EC 1.1.1.100). Catalysed by 3-oxoacyl-[acyl-carrier protein] reductase: Patl_0769, Patl_0952, Patl_2122, Patl_3071, Patl_3641, Patl_3661, Patl_4046.
(7) (3R)-3-Hydroxyhexanoyl-[acyl-carrier protein] <=> trans-Hex-2-enoyl-[acp]. (3R)-3-Hydroxyhexanoyl-[acyl-carrier protein] <=> trans-Hex-2-enoyl-[acp] + H2O (R04954, EC 4.2.1.59). Catalysed by 3-hydroxyacyl-[acyl-carrier protein] dehydratase / trans-2-decenoyl-[acyl-carrier protein] isomerase: Patl_2009; 3-hydroxyacyl-[acyl-carrier-protein] dehydratase: Patl_1260.
(8) trans-Hex-2-enoyl-[acp] <=> Hexanoyl-[acp]. Hexanoyl-[acp] + NAD+ <=> trans-Hex-2-enoyl-[acp] + NADH + H+ (R04955, EC 1.3.1.9). Catalysed by enoyl-[acyl-carrier protein] reductase / trans-2-enoyl-CoA reductase (NAD+): Patl_0451; enoyl-[acyl-carrier protein] reductase II: Patl_0922.
(9) Hexanoyl-[acp] + Malonyl-[acyl-carrier protein] => 3-Oxooctanoyl-[acp]. Hexanoyl-[acp] + Malonyl-[acyl-carrier protein] <=> 3-Oxooctanoyl-[acp] + CO2 + Acyl-carrier protein (R04957, EC 2.3.1.179, 2.3.1.41). Catalysed by 3-oxoacyl-[acyl-carrier-protein] synthase I: Patl_3383; 3-oxoacyl-[acyl-carrier-protein] synthase II: Patl_2120.
(10) 3-Oxooctanoyl-[acp] <=> (3R)-3-Hydroxyoctanoyl-[acyl-carrier protein]. (3R)-3-Hydroxyoctanoyl-[acyl-carrier protein] + NADP+ <=> 3-Oxooctanoyl-[acp] + NADPH + H+ (R04536, EC 1.1.1.100). Catalysed by 3-oxoacyl-[acyl-carrier protein] reductase: Patl_0769, Patl_0952, Patl_2122, Patl_3071, Patl_3641, Patl_3661, Patl_4046.
(11) (3R)-3-Hydroxyoctanoyl-[acyl-carrier protein] <=> trans-Oct-2-enoyl-[acp]. (3R)-3-Hydroxyoctanoyl-[acyl-carrier protein] <=> trans-Oct-2-enoyl-[acp] + H2O (R04537, EC 4.2.1.59). Catalysed by 3-hydroxyacyl-[acyl-carrier protein] dehydratase / trans-2-decenoyl-[acyl-carrier protein] isomerase: Patl_2009; 3-hydroxyacyl-[acyl-carrier-protein] dehydratase: Patl_1260.
(12) trans-Oct-2-enoyl-[acp] <=> Octanoyl-[acp]. Octanoyl-[acp] + NAD+ <=> trans-Oct-2-enoyl-[acp] + NADH + H+ (R04958, EC 1.3.1.9). Catalysed by enoyl-[acyl-carrier protein] reductase / trans-2-enoyl-CoA reductase (NAD+): Patl_0451; enoyl-[acyl-carrier protein] reductase II: Patl_0922.
(13) Octanoyl-[acp] + Malonyl-[acyl-carrier protein] => 3-Oxodecanoyl-[acp]. Octanoyl-[acp] + Malonyl-[acyl-carrier protein] <=> 3-Oxodecanoyl-[acp] + CO2 + Acyl-carrier protein (R04960, EC 2.3.1.179, 2.3.1.41). Catalysed by 3-oxoacyl-[acyl-carrier-protein] synthase I: Patl_3383; 3-oxoacyl-[acyl-carrier-protein] synthase II: Patl_2120.
(14) 3-Oxodecanoyl-[acp] <=> (3R)-3-Hydroxydecanoyl-[acyl-carrier protein]. (3R)-3-Hydroxydecanoyl-[acyl-carrier protein] + NADP+ <=> 3-Oxodecanoyl-[acp] + NADPH (R04534, EC 1.1.1.100). Catalysed by 3-oxoacyl-[acyl-carrier protein] reductase: Patl_0769, Patl_0952, Patl_2122, Patl_3071, Patl_3641, Patl_3661, Patl_4046.
(15) (3R)-3-Hydroxydecanoyl-[acyl-carrier protein] <=> trans-Dec-2-enoyl-[acp]. (3R)-3-Hydroxydecanoyl-[acyl-carrier protein] <=> trans-Dec-2-enoyl-[acp] + H2O (R04535, EC 4.2.1.59). Catalysed by 3-hydroxyacyl-[acyl-carrier protein] dehydratase / trans-2-decenoyl-[acyl-carrier protein] isomerase: Patl_2009; 3-hydroxyacyl-[acyl-carrier-protein] dehydratase: Patl_1260.
(16) trans-Dec-2-enoyl-[acp] <=> Decanoyl-[acp]. Decanoyl-[acp] + NAD+ <=> trans-Dec-2-enoyl-[acp] + NADH + H+ (R04961, EC 1.3.1.9). Catalysed by enoyl-[acyl-carrier protein] reductase / trans-2-enoyl-CoA reductase (NAD+): Patl_0451; enoyl-[acyl-carrier protein] reductase II: Patl_0922.
(17) Decanoyl-[acp] + Malonyl-[acyl-carrier protein] => 3-Oxododecanoyl-[acp]. Decanoyl-[acp] + Malonyl-[acyl-carrier protein] <=> 3-Oxododecanoyl-[acp] + CO2 + Acyl-carrier protein (R04963, EC 2.3.1.179, 2.3.1.41). Catalysed by 3-oxoacyl-[acyl-carrier-protein] synthase I: Patl_3383; 3-oxoacyl-[acyl-carrier-protein] synthase II: Patl_2120.
(18) 3-Oxododecanoyl-[acp] <=> (3R)-3-Hydroxydodecanoyl-[acyl-carrier protein]. (3R)-3-Hydroxydodecanoyl-[acyl-carrier protein] + NADP+ <=> 3-Oxododecanoyl-[acp] + NADPH + H+ (R04964, EC 1.1.1.100). Catalysed by 3-oxoacyl-[acyl-carrier protein] reductase: Patl_0769, Patl_0952, Patl_2122, Patl_3071, Patl_3641, Patl_3661, Patl_4046.
(19) (3R)-3-Hydroxydodecanoyl-[acyl-carrier protein] <=> trans-Dodec-2-enoyl-[acp]. (3R)-3-Hydroxydodecanoyl-[acyl-carrier protein] <=> trans-Dodec-2-enoyl-[acp] + H2O (R04965, EC 4.2.1.59). Catalysed by 3-hydroxyacyl-[acyl-carrier protein] dehydratase / trans-2-decenoyl-[acyl-carrier protein] isomerase: Patl_2009; 3-hydroxyacyl-[acyl-carrier-protein] dehydratase: Patl_1260.
(20) trans-Dodec-2-enoyl-[acp] <=> Dodecanoyl-[acyl-carrier protein]. Dodecanoyl-[acyl-carrier protein] + NAD+ <=> trans-Dodec-2-enoyl-[acp] + NADH + H+ (R04724, EC 1.3.1.9). Catalysed by enoyl-[acyl-carrier protein] reductase / trans-2-enoyl-CoA reductase (NAD+): Patl_0451; enoyl-[acyl-carrier protein] reductase II: Patl_0922.
(21) Dodecanoyl-[acyl-carrier protein] + Malonyl-[acyl-carrier protein] => 3-Oxotetradecanoyl-[acp]. Dodecanoyl-[acyl-carrier protein] + Malonyl-[acyl-carrier protein] <=> 3-Oxotetradecanoyl-[acp] + CO2 + Acyl-carrier protein (R04726, EC 2.3.1.179, 2.3.1.41). Catalysed by 3-oxoacyl-[acyl-carrier-protein] synthase I: Patl_3383; 3-oxoacyl-[acyl-carrier-protein] synthase II: Patl_2120.
(22) 3-Oxotetradecanoyl-[acp] <=> (3R)-3-Hydroxytetradecanoyl-[acyl-carrier protein]. (3R)-3-Hydroxytetradecanoyl-[acyl-carrier protein] + NADP+ <=> 3-Oxotetradecanoyl-[acp] + NADPH + H+ (R04566, EC 1.1.1.100). Catalysed by 3-oxoacyl-[acyl-carrier protein] reductase: Patl_0769, Patl_0952, Patl_2122, Patl_3071, Patl_3641, Patl_3661, Patl_4046.
(23) (3R)-3-Hydroxytetradecanoyl-[acyl-carrier protein] <=> trans-Tetradec-2-enoyl-[acp]. (3R)-3-Hydroxytetradecanoyl-[acyl-carrier protein] <=> trans-Tetradec-2-enoyl-[acp] + H2O (R04568, EC 4.2.1.59). Catalysed by 3-hydroxyacyl-[acyl-carrier protein] dehydratase / trans-2-decenoyl-[acyl-carrier protein] isomerase: Patl_2009; 3-hydroxyacyl-[acyl-carrier-protein] dehydratase: Patl_1260.
(24) trans-Tetradec-2-enoyl-[acp] <=> Tetradecanoyl-[acp]. Tetradecanoyl-[acp] + NAD+ <=> trans-Tetradec-2-enoyl-[acp] + NADH + H+ (R04966, EC 1.3.1.9). Catalysed by enoyl-[acyl-carrier protein] reductase / trans-2-enoyl-CoA reductase (NAD+): Patl_0451; enoyl-[acyl-carrier protein] reductase II: Patl_0922.
(25) Tetradecanoyl-[acp] + Malonyl-[acyl-carrier protein] => 3-Oxohexadecanoyl-[acp]. Tetradecanoyl-[acp] + Malonyl-[acyl-carrier protein] <=> 3-Oxohexadecanoyl-[acp] + CO2 + Acyl-carrier protein (R04968, EC 2.3.1.179, 2.3.1.41). Catalysed by 3-oxoacyl-[acyl-carrier-protein] synthase I: Patl_3383; 3-oxoacyl-[acyl-carrier-protein] synthase II: Patl_2120.
(26) 3-Oxohexadecanoyl-[acp] <=> (3R)-3-Hydroxypalmitoyl-[acyl-carrier protein]. (3R)-3-Hydroxypalmitoyl-[acyl-carrier protein] + NADP+ <=> 3-Oxohexadecanoyl-[acp] + NADPH + H+ (R04543, EC 1.1.1.100). Catalysed by 3-oxoacyl-[acyl-carrier protein] reductase: Patl_0769, Patl_0952, Patl_2122, Patl_3071, Patl_3641, Patl_3661, Patl_4046.
(27) (3R)-3-Hydroxypalmitoyl-[acyl-carrier protein] <=> trans-Hexadec-2-enoyl-[acp]. (3R)-3-Hydroxypalmitoyl-[acyl-carrier protein] <=> trans-Hexadec-2-enoyl-[acp] + H2O (R04544, EC 4.2.1.59). Catalysed by 3-hydroxyacyl-[acyl-carrier protein] dehydratase / trans-2-decenoyl-[acyl-carrier protein] isomerase: Patl_2009; 3-hydroxyacyl-[acyl-carrier-protein] dehydratase: Patl_1260.
(28) trans-Hexadec-2-enoyl-[acp] <=> Hexadecanoyl-[acp]. Hexadecanoyl-[acp] + NAD+ <=> trans-Hexadec-2-enoyl-[acp] + NADH + H+ (R04969, EC 1.3.1.9). Catalysed by enoyl-[acyl-carrier protein] reductase / trans-2-enoyl-CoA reductase (NAD+): Patl_0451; enoyl-[acyl-carrier protein] reductase II: Patl_0922.

## Fatty acid biosynthesis, initiation (module M00082, complete in this genome)
(1) Acetyl-CoA <=> Malonyl-CoA. ATP + Acetyl-CoA + HCO3- <=> ADP + Orthophosphate + Malonyl-CoA (R00742, EC 6.4.1.2). Catalysed by acetyl-CoA carboxylase, biotin carboxylase subunit: Patl_0090; acetyl-CoA carboxylase carboxyl transferase subunit alpha: Patl_1265; acetyl-CoA carboxylase carboxyl transferase subunit beta: Patl_1605; acetyl-CoA carboxylase biotin carboxyl carrier protein: Patl_0089.
(2) Malonyl-CoA => Malonyl-[acyl-carrier protein]. Malonyl-CoA + Acyl-carrier protein <=> CoA + Malonyl-[acyl-carrier protein] (R01626, EC 2.3.1.39). Catalysed by [acyl-carrier-protein] S-malonyltransferase: Patl_2123.
(3) From the substrate of step 1: Acetyl-CoA => Acetyl-[acyl-carrier protein]. Reaction R01624. No gene is listed for this step.
(4) Acetyl-[acyl-carrier protein] + Malonyl-[acyl-carrier protein] => Acetoacetyl-[acp]. Reaction R04355 (Patl_3383, Patl_2120), as in step 1 of module M00083.
* Alternative to steps 3-4: Acetyl-CoA + Malonyl-[acyl-carrier protein] => Acetoacetyl-[acp]. Acetyl-CoA + Malonyl-[acyl-carrier protein] <=> Acetoacetyl-[acp] + CoA + CO2 (R10707, EC 2.3.1.180). Catalysed by 3-oxoacyl-[acyl-carrier-protein] synthase III: Patl_2124; acetoacetyl-[acyl-carrier protein] synthase: Patl_3779.

## Further reactions
* Hexadecanoic acid => Palmitoyl-CoA. ATP + Hexadecanoic acid + CoA <=> AMP + Palmitoyl-CoA + Diphosphate (R01280, EC 6.2.1.3). Catalysed by long-chain-fatty-acid---CoA ligase: Patl_0322, Patl_0998, Patl_1368, Patl_2804, Patl_3811.
* Acyl-[acyl-carrier protein] + Malonyl-[acyl-carrier protein] => 3-Oxoacyl-[acyl-carrier protein]. Acyl-[acyl-carrier protein] + Malonyl-[acyl-carrier protein] <=> 3-Oxoacyl-[acyl-carrier protein] + CO2 + Acyl-carrier protein (R02768, EC 2.3.1.179, 2.3.1.41). Catalysed by 3-oxoacyl-[acyl-carrier-protein] synthase I: Patl_3383; 3-oxoacyl-[acyl-carrier-protein] synthase II: Patl_2120.
* 3-Oxoacyl-[acyl-carrier protein] <=> (3R)-3-Hydroxyacyl-[acyl-carrier protein]. (3R)-3-Hydroxyacyl-[acyl-carrier protein] + NADP+ <=> 3-Oxoacyl-[acyl-carrier protein] + NADPH + H+ (R02767, EC 1.1.1.100). Catalysed by 3-oxoacyl-[acyl-carrier protein] reductase: Patl_0769, Patl_0952, Patl_2122, Patl_3071, Patl_3641, Patl_3661, Patl_4046.
* (3R)-3-Hydroxyacyl-[acyl-carrier protein] <=> trans-2,3-Dehydroacyl-[acyl-carrier protein]. (3R)-3-Hydroxyacyl-[acyl-carrier protein] <=> trans-2,3-Dehydroacyl-[acyl-carrier protein] + H2O (R10208, EC 4.2.1.59). Catalysed by 3-hydroxyacyl-[acyl-carrier protein] dehydratase / trans-2-decenoyl-[acyl-carrier protein] isomerase: Patl_2009; 3-hydroxyacyl-[acyl-carrier-protein] dehydratase: Patl_1260.
* trans-2,3-Dehydroacyl-[acyl-carrier protein] <=> Acyl-[acyl-carrier protein]. Acyl-[acyl-carrier protein] + NAD+ <=> trans-2,3-Dehydroacyl-[acyl-carrier protein] + NADH + H+ (R01403, EC 1.3.1.9). Catalysed by enoyl-[acyl-carrier protein] reductase / trans-2-enoyl-CoA reductase (NAD+): Patl_0451; enoyl-[acyl-carrier protein] reductase II: Patl_0922.
* Hexadecanoyl-[acp] + Malonyl-[acyl-carrier protein] => 3-Oxostearoyl-[acp]. Hexadecanoyl-[acp] + Malonyl-[acyl-carrier protein] <=> 3-Oxostearoyl-[acp] + Acyl-carrier protein + CO2 (R07762, EC 2.3.1.179, 2.3.1.41). Catalysed by 3-oxoacyl-[acyl-carrier-protein] synthase I: Patl_3383; 3-oxoacyl-[acyl-carrier-protein] synthase II: Patl_2120.
* 3-Oxostearoyl-[acp] <=> (3R)-3-Hydroxyoctadecanoyl-[acyl-carrier protein]. 3-Oxostearoyl-[acp] + NADPH + H+ <=> (3R)-3-Hydroxyoctadecanoyl-[acyl-carrier protein] + NADP+ (R07763, EC 1.1.1.100). Catalysed by 3-oxoacyl-[acyl-carrier protein] reductase: Patl_0769, Patl_0952, Patl_2122, Patl_3071, Patl_3641, Patl_3661, Patl_4046.
* (3R)-3-Hydroxyoctadecanoyl-[acyl-carrier protein] <=> (2E)-Octadecenoyl-[acp]. (3R)-3-Hydroxyoctadecanoyl-[acyl-carrier protein] <=> (2E)-Octadecenoyl-[acp] + H2O (R07764, EC 2.3.1.-, 4.2.1.-). Catalysed by 3-hydroxyacyl-[acyl-carrier-protein] dehydratase: Patl_1260.
* (2E)-Octadecenoyl-[acp] <=> Octadecanoyl-[acyl-carrier protein]. (2E)-Octadecenoyl-[acp] + NADH + H+ <=> Octadecanoyl-[acyl-carrier protein] + NAD+ (R07765, EC 1.3.1.9). Catalysed by enoyl-[acyl-carrier protein] reductase II: Patl_0922.
* trans-Dec-2-enoyl-[acp] <=> cis-Dec-3-enoyl-[acp] (R07639, EC 5.3.3.14). Catalysed by 3-hydroxyacyl-[acyl-carrier protein] dehydratase / trans-2-decenoyl-[acyl-carrier protein] isomerase: Patl_2009.
* Long-chain fatty acid => Long-chain acyl-CoA. ATP + Long-chain fatty acid + CoA <=> AMP + Diphosphate + Long-chain acyl-CoA (R00390, EC 6.2.1.3). Catalysed by long-chain-fatty-acid---CoA ligase: Patl_0322, Patl_0998, Patl_1368, Patl_2804, Patl_3811.

## Other genes on the map
* Patl_2121: acyl carrier protein [K02078]
* Patl_4045: conserved hypothetical protein [K02078]

## Modules complete in this genome
* beta-Oxidation, acyl-CoA synthesis (M00086)
* Fatty acid biosynthesis, initiation (M00082)
* Fatty acid biosynthesis, elongation (M00083)
